# Novobiocin biosynthesis - Leptospirillum ferrooxidans
KEGG pathway lfc00401
Organism: Leptospirillum ferrooxidans (Prokaryotes > Bacteria > Nitrospirota > Leptospirillum)
The steps and any description are KEGG's general ones. This genome's genes are matched to them by orthology.
Class: Metabolism > Biosynthesis of other secondary metabolites

Reactions:
* L-Tyrosine <=> 3-(4-Hydroxyphenyl)pyruvate. L-Tyrosine + 2-Oxoglutarate <=> 3-(4-Hydroxyphenyl)pyruvate + L-Glutamate (R00734, EC 2.6.1.1, 2.6.1.9). Catalysed by aspartate aminotransferase: LFE_1402; histidinol-phosphate aminotransferase: LFE_0819, LFE_2028.
* Prephenate => 3-(4-Hydroxyphenyl)pyruvate. Prephenate + NAD+ <=> 3-(4-Hydroxyphenyl)pyruvate + CO2 + NADH + H+ (R01728, EC 1.3.1.12). Catalysed by prephenate dehydrogenase: LFE_1025.
